(S)-3-hydroxy-3-methylglutaryl-CoA degradation in Neptunomonas japonica JAMM 1380

Class: Metabolic intermediate metabolism. Proteins placed by automatic annotation (unreviewed entries).

Sub-pathway: acetoacetate from (S)-3-hydroxy-3-methylglutaryl-CoA
Step 1 of 1: hydroxymethylglutaryl-CoA lyase (EC 4.1.3.4). Genes: hmgL (NEJAP_1690, A0A7R6SVQ6)
  (3S)-3-hydroxy-3-methylglutaryl-CoA = acetoacetate + acetyl-CoA [RHEA:24404]
